PlantSEED subsystem: Unsaturated Fatty Acid biosynthesis

Organism: Capsella rubella. PlantSEED functional roles with their genes and reactions; genes were assigned by protein similarity to curated Arabidopsis enzymes.

3-hydroxyacyl-[acyl-carrier-protein] dehydratase, FabZ form (EC 4.2.1.59)
  genes: Carubv10001927m, Carubv10024020m
  R-3-hydroxy-cis-vaccenoyl-ACPs <=> H2O + a cis-vaccen-2-enoyl-[acp]
  (R)-3-Hydroxydecanoyl-[acyl-carrier protein] <=> H2O + Trans-D2-decenoyl-ACPs
  R-3-Hydroxypalmitoyl-ACPs <=> H2O + H+ + (2E)-Hexadecenoyl-[acp]
  D-3-Hydroxydodecanoyl-[acp] <=> H2O + (2E)-Dodecenoyl-[acp]
  3-Hydroxy-octanoyl-ACPs <=> H2O + (2E)-Octenoyl-[acp]
  D-3-Hydroxyhexanoyl-[acp] <=> H2O + (2E)-Hexenoyl-[acp]
  Beta-3-hydroxybutyryl-ACPs <=> H2O + Crotonyl-ACPs
  HMA <=> H2O + (2E)-Tetradecenoyl-[acp]
  R-3-hydroxystearoyl-ACPs <=> H2O + (2E)-Octadecenoyl-[acp]
3-oxoacyl-[acyl-carrier protein] reductase (EC 1.1.1.100)
  genes: Carubv10009774m
  NADP + (R)-3-Hydroxydecanoyl-[acyl-carrier protein] <=> NADPH + H+ + 3-oxodecanoyl-acp
  NADP + R-3-hydroxy-cis-vaccenoyl-ACPs <=> NADPH + H+ + 3-oxo-cis-vaccenoyl-ACPs
  NADPH + H+ + Acetoacetyl-ACP <=> NADP + Beta-3-hydroxybutyryl-ACPs
  NADP + D-3-Hydroxydodecanoyl-[acp] <=> NADPH + 3-oxododecanoyl-acp
  NADP + R-3-hydroxystearoyl-ACPs <=> NADPH + H+ + 3-Oxostearoyl-[acp]
  NADP + D-3-Hydroxyhexanoyl-[acp] <=> NADPH + 3-Oxohexanoyl-[acp]
  NADP + 3-Hydroxy-octanoyl-ACPs <=> NADPH + H+ + 3-oxooctanoyl-acp
  NADP + HMA <=> NADPH + 3-oxotetradecanoyl-acp
  NADP + R-3-Hydroxypalmitoyl-ACPs <=> NADPH + H+ + 3-oxohexadecanoyl-acp
Oleoyl-[acyl carrier protein] thioesterase (EC 3.1.2.14)
  genes: Carubv10014026m, Carubv10007428m, Carubv10009296m
  H2O + H+ + Oleoyl-ACPs <=> Oleate + ACP
  H2O + Cis-vaccenoyl-ACPs <=> H+ + ACP + (Z)-11-octadecenoic acid
3-oxoacyl-[acyl-carrier-protein] synthase, KASII (EC 2.3.1.179)
  genes: Carubv10020101m, Carubv10008814m
  2 H+ + Malonyl-CoA + Palmitoyl-ACP <=> CoA + CO2 + 3-Oxostearoyl-[acp]

Class: Fatty acids

MetaCyc pathways covered: palmitoleate biosynthesis II (plants and bacteria); cis-vaccenate biosynthesis